Pyruvate metabolism in Schizosaccharomyces pombe
Subsystem of Schizosaccharomyces_pombe (Yeast-Species-GEMs, models), a genome-scale metabolic model of Schizosaccharomyces pombe. It holds 44 reactions and 30 genes.

1. acetyl-CoA synthetase nuclear (r_0114), EC 6.2.1.1
   acetate + ATP + CoA → acetyl-CoA + AMP + diphosphate  (nucleus)
   Genes: ACSA_SCHPO
   KEGG R00235; MetaNetX MNXR95413

2. homocitrate synthase (r_0543), EC 2.3.3.14
   2-oxoglutarate + acetyl-CoA + H2O → CoA + H+ + homocitrate  (nucleus)
   Genes: HOSM_SCHPO
   KEGG R00271; MetaNetX MNXR106445

3. aldehyde dehydrogenase (acetylaldehyde, NAD) (r_0174), EC 1.2.1.5
   acetaldehyde + H2O + NAD → acetate + 2 H+ + NADH  (mitochondrion)
   Genes: YF19_SCHPO
   KEGG R00710; MetaNetX MNXR95749

4. acetyl-CoA synthetase (r_0113), EC 6.2.1.1
   acetate + ATP + CoA → acetyl-CoA + AMP + diphosphate  (mitochondrion)
   Genes: ACSA_SCHPO
   KEGG R00235; MetaNetX MNXR95413

5. 2-isopropylmalate synthase (r_0025), EC 2.3.3.13
   3-methyl-2-oxobutanoate + acetyl-CoA + H2O → 2-isopropylmalate + CoA + H+  (mitochondrion)
   Genes: LEU1_SCHPO
   KEGG R01213; MetaNetX MNXR100879

6. acetyl-CoA C-acetyltransferase (r_0104), EC 2.3.1.9
   2 acetyl-CoA ⇌ acetoacetyl-CoA + CoA  (mitochondrion)
   Genes: THIL_SCHPO
   MetaNetX MNXR95194

7. acetyl-Coa carboxylase (r_0108), EC 6.3.4.14, 6.4.1.2
   acetyl-CoA + ATP + bicarbonate → ADP + H+ + malonyl-CoA + phosphate  (mitochondrion)
   Genes: ACAC_SCHPO
   KEGG R00742; MetaNetX MNXR95219

8. acetyl-CoA hydrolase (r_0111), EC 3.1.2.1
   acetyl-CoA + H2O → acetate + CoA + H+  (mitochondrion)
   Genes: ACH1_SCHPO
   KEGG R00227; MetaNetX MNXR95363

9. succinyl-CoA:acetate CoA transferase (r_4039), EC 3.1.2.1
   acetate + succinyl-CoA ⇌ acetyl-CoA + succinate  (mitochondrion)
   Genes: ACH1_SCHPO
   MetaNetX MNXR104636

10. homocitrate synthase (r_1838), EC 2.3.3.14
   2-oxoglutarate + acetyl-CoA + H2O → CoA + H+ + homocitrate  (mitochondrion)
   Genes: HOSM_SCHPO
   MetaNetX MNXR106445

11. aldehyde dehydrogenase (acetylaldehyde, NADP) (r_0175), EC 1.2.1.5
   acetaldehyde + H2O + NADP(+) → acetate + 2 H+ + NADPH  (mitochondrion)
   Genes: YF19_SCHPO
   KEGG R00711; MetaNetX MNXR95750

12. aldehyde dehydrogenase (indole-3-acetaldehyde, NAD) (r_0176), EC 1.2.1.5
   H2O + indol-3-ylacetaldehyde + NAD → 2 H+ + indole-3-acetate + NADH  (mitochondrion)
   Genes: YF19_SCHPO
   KEGG R02678; MetaNetX MNXR95744

13. aldehyde dehydrogenase (indole-3-acetaldehyde, NADP) (r_0178), EC 1.2.1.5
   H2O + indol-3-ylacetaldehyde + NADP(+) → 2 H+ + indole-3-acetate + NADPH  (mitochondrion)
   Genes: YF19_SCHPO
   MetaNetX MNXR95746

14. Aminobutyraldehyde dehydrogenase (r_0201), EC 1.2.1.5
   4-aminobutanal + H2O + NAD → gamma-aminobutyrate + 2 H+ + NADH  (mitochondrion)
   Genes: YF19_SCHPO
   KEGG R02549; MetaNetX MNXR95191

15. fumarase (r_0451), EC 4.2.1.2
   fumarate + H2O ⇌ (S)-malate  (mitochondrion)
   Genes: FUMH_SCHPO
   KEGG R01082; MetaNetX MNXR99705

16. malate dehydrogenase (r_0713), EC 1.1.1.37
   (S)-malate + NAD ⇌ H+ + NADH + oxaloacetate  (mitochondrion)
   Genes: MDHM_SCHPO
   KEGG R00342; MetaNetX MNXR101439

17. malic enzyme (NAD) (r_0718), EC 1.1.1.38
   (S)-malate + NAD → CO2 + NADH + pyruvate  (mitochondrion)
   Genes: SPOM_SPAC750.08C
   KEGG R00214; MetaNetX MNXR101446

18. pyruvate dehydrogenase (r_0961), EC 1.2.4.1, 1.8.1.4, 2.3.1.12
   CoA + NAD + pyruvate → acetyl-CoA + CO2 + NADH  (mitochondrion)
   Genes: ODPB_SCHPO and ODPA_SCHPO and DLDH_SCHPO and ODPX_SCHPO and ODP2_SCHPO
   KEGG R00209; MetaNetX MNXR102425

19. malic enzyme (NADP) (r_0719), EC 1.1.1.38
   (S)-malate + NADP(+) → CO2 + NADPH + pyruvate  (mitochondrion)
   Genes: SPOM_SPAC750.08C
   KEGG R00214; MetaNetX MNXR101446

20. fumarase, cytoplasmic (r_0452), EC 4.2.1.2
   fumarate + H2O ⇌ (S)-malate  (cytoplasm)
   Genes: FUMH_SCHPO
   KEGG R01082; MetaNetX MNXR99705

21. glycine cleavage system (r_0501), EC 1.4.4.2, 1.8.1.4, 2.1.2.10
   L-glycine + NAD + THF → 5,10-methylenetetrahydrofolate + ammonium + CO2 + NADH  (mitochondrion)
   Genes: GCSH_SCHPO and GCST_SCHPO and DLDH_SCHPO and GCSP_SCHPO

22. hydroxyacylglutathione hydrolase (r_0554), EC 3.1.2.6
   (R)-S-lactoylglutathione + H2O → (R)-lactate + glutathione + H+  (mitochondrion)
   Genes: GLO21_SCHPO or GLO22_SCHPO
   KEGG R01736; MetaNetX MNXR100353

23. (R)-lactate:ferricytochrome-c 2-oxidoreductase (r_0002), EC 1.1.2.4, 1.1.99.-
   (R)-lactate + 2 ferricytochrome c → 2 ferrocytochrome c + pyruvate  (mitochondrion)
   Genes: YN53_SCHPO and CYC_SCHPO
   KEGG R00197; MetaNetX MNXR106428

24. L-lactaldehyde:NADP+ 1-oxidoreductase (r_0688), EC 1.1.1.-, 1.1.1.21, 1.1.1.265, 1.1.1.283
   H+ + methylglyoxal + NADPH → (S)-lactaldehyde + NADP(+)  (cytoplasm)
   Genes: YAUB_SCHPO or YKJ7_SCHPO
   KEGG R02260; MetaNetX MNXR101010

25. aldehyde dehydrogenase (acetaldehyde, NADP) (r_0173), EC 1.2.1.4
   acetaldehyde + H2O + NADP(+) → acetate + 2 H+ + NADPH  (cytoplasm)
   Genes: YF19_SCHPO
   KEGG R00711; MetaNetX MNXR95750

26. acetyl-CoA synthetase (r_0112), EC 6.2.1.1
   acetate + ATP + CoA → acetyl-CoA + AMP + diphosphate  (cytoplasm)
   Genes: ACSA_SCHPO
   KEGG R00235; MetaNetX MNXR95413

27. 2-isopropylmalate synthase (r_0024), EC 2.3.3.13
   3-methyl-2-oxobutanoate + acetyl-CoA + H2O → 2-isopropylmalate + CoA + H+  (cytoplasm)
   Genes: LEU1_SCHPO
   KEGG R01213; MetaNetX MNXR100879

28. acetyl-CoA C-acetyltransferase (r_0103), EC 2.3.1.9
   2 acetyl-CoA ⇌ acetoacetyl-CoA + CoA  (cytoplasm)
   Genes: THIL_SCHPO
   MetaNetX MNXR95194

29. acetyl-CoA carboxylase, reaction (r_0109), EC 6.3.4.14
   acetyl-CoA + ATP + bicarbonate → ADP + H+ + malonyl-CoA + phosphate  (cytoplasm)
   Genes: BPL1_SCHPO and ACAC_SCHPO
   KEGG R00742; MetaNetX MNXR95219

30. aldehyde dehydrogenase (indole-3-acetaldehyde, NADP) (r_0177), EC 1.2.1.4
   H2O + indol-3-ylacetaldehyde + NADP(+) → 2 H+ + indole-3-acetate + NADPH  (cytoplasm)
   Genes: YF19_SCHPO
   MetaNetX MNXR95746

31. pyruvate kinase (r_0962), EC 2.7.1.40
   ADP + H+ + phosphoenolpyruvate → ATP + pyruvate  (cytoplasm)
   Genes: KPYK_SCHPO
   KEGG R00200; MetaNetX MNXR103371

32. pyruvate carboxylase (r_0958), EC 6.4.1.1
   ATP + bicarbonate + pyruvate → ADP + H+ + oxaloacetate + phosphate  (cytoplasm)
   Genes: PYC_SCHPO
   KEGG R00344; MetaNetX MNXR102391

33. tetrahydrofolate aminomethyltransferase (r_1030), EC 1.4.4.2, 1.8.1.4, 2.1.2.10
   5,10-methenyl-THF + H2O → 5-formyltetrahydrofolic acid + H+  (mitochondrion)
   Genes: GCSH_SCHPO and GCST_SCHPO and DLDH_SCHPO and GCSP_SCHPO
   MetaNetX MNXR99614

34. (R)-lactate:ferricytochrome-c 2-oxidoreductase (r_0001), EC 1.1.2.4, 1.1.99.-
   (R)-lactate [cytoplasm] + 2 ferricytochrome c [mitochondrion] → 2 ferrocytochrome c [mitochondrion] + pyruvate [cytoplasm]
   Genes: CYC_SCHPO and YN53_SCHPO
   KEGG R00197; MetaNetX MNXR106428

35. glycine-cleavage complex (lipoamide) (r_0504), EC 1.4.4.2, 1.8.1.4, 2.1.2.10
   H+ + L-glycine + lipoamide → CO2 + S(8)-aminomethyldihydrolipoamide  (mitochondrion)
   Genes: GCSH_SCHPO and GCST_SCHPO and DLDH_SCHPO and GCSP_SCHPO
   MetaNetX MNXR100065

36. glycine-cleavage system (lipoamide) (r_0509), EC 1.4.4.2, 1.8.1.4, 2.1.2.10
   S(8)-aminomethyldihydrolipoamide + THF → 5,10-methylenetetrahydrofolate + ammonium + dihydrolipoamide  (mitochondrion)
   Genes: GCSH_SCHPO and GCST_SCHPO and DLDH_SCHPO and GCSP_SCHPO

37. glycine-cleavage complex (lipoamide) (r_0505), EC 1.2.4.2, 1.4.4.2, 1.8.1.4, 2.1.2.10, 2.3.1.61
   dihydrolipoamide + NAD → H+ + lipoamide + NADH  (mitochondrion)
   Genes: (GCSH_SCHPO and GCST_SCHPO and DLDH_SCHPO and GCSP_SCHPO) or (ODO2_SCHPO and DLDH_SCHPO and ODO1_SCHPO)
   KEGG R01698; MetaNetX MNXR100066

38. oxoglutarate dehydrogenase (lipoamide) (r_0832), EC 1.2.4.2, 1.8.1.4, 2.3.1.61
   2-oxoglutarate + H+ + lipoamide → CO2 + S(8)-succinyldihydrolipoamide  (mitochondrion)
   Genes: ODO2_SCHPO and DLDH_SCHPO and ODO1_SCHPO
   MetaNetX MNXR95657

39. oxoglutarate dehydrogenase (dihydrolipoamide S-succinyltransferase) (r_0831), EC 1.2.4.2, 1.8.1.4, 2.3.1.61
   CoA + S(8)-succinyldihydrolipoamide → dihydrolipoamide + succinyl-CoA  (mitochondrion)
   Genes: ODO2_SCHPO and DLDH_SCHPO and ODO1_SCHPO
   MetaNetX MNXR95656

40. glycine-cleavage complex (lipoylprotein) (r_0506), EC 1.4.4.2, 1.8.1.4, 2.1.2.10
   H+ + L-glycine + lipoylprotein → CO2 + S(8)-aminomethyldihydrolipoylprotein  (mitochondrion)
   Genes: GCSH_SCHPO and GCST_SCHPO and DLDH_SCHPO and GCSP_SCHPO
   KEGG R03425; MetaNetX MNXR100067

41. glycine-cleavage complex (lipoylprotein) (r_0507), EC 1.4.4.2, 1.8.1.4, 2.1.2.10
   S(8)-aminomethyldihydrolipoylprotein + THF → 5,10-methylenetetrahydrofolate + ammonium + dihydrolipoylprotein  (mitochondrion)
   Genes: GCSH_SCHPO and GCST_SCHPO and DLDH_SCHPO and GCSP_SCHPO

42. glycine-cleavage complex (lipoylprotein) (r_0508), EC 1.4.4.2, 1.8.1.4, 2.1.2.10
   dihydrolipoylprotein + NAD → H+ + lipoylprotein + NADH  (mitochondrion)
   Genes: GCSH_SCHPO and GCST_SCHPO and DLDH_SCHPO and GCSP_SCHPO
   KEGG R03815; MetaNetX MNXR100069

43. hydroxyacylglutathione hydrolase (r_0553), EC 3.1.2.6
   (R)-S-lactoylglutathione + H2O → (R)-lactate + glutathione + H+  (cytoplasm)
   Genes: GLO21_SCHPO or GLO22_SCHPO
   KEGG R01736; MetaNetX MNXR100353

44. lactoylglutathione lyase (r_0697), EC 4.4.1.5
   glutathione + methylglyoxal → (R)-S-lactoylglutathione  (cytoplasm)
   Genes: LGUL_SCHPO
   KEGG R02530; MetaNetX MNXR100355